EMBL GEMs Pantoea dispersa EGD AAK13: Anaplerotic Reactions
Organism: Pantoea dispersa EGD AAK13
8 reactions and 8 genes.
The model file names no subsystems; reactions are grouped by the subsystem or pathway that their identifiers have in BiGG, VMH, KEGG or MetaCyc, so a group may be only a fragment of its pathway.

1. Isocitrate lyase, EC 4.1.3.1
   Isocitrate => Glyoxylate + Succinate  (cytosol)
   Genes: WP_021508038.1

2. Malate synthase, EC 2.3.3.9
   Acetyl-CoA + Glyoxylate + H2O => CoA + H+ + L-Malate  (cytosol)
   Genes: WP_021508039.1

3. Malic enzyme (NAD), EC 1.1.1.39
   L-Malate + NAD+ => CO2 + NADH + Pyruvate  (cytosol)
   Genes: WP_021509286.1

4. Malic enzyme (NADP), EC 1.1.1.40
   L-Malate + NADP+ => CO2 + NADPH + Pyruvate  (cytosol)
   Genes: WP_021508068.1

5. Inorganic diphosphatase, EC 3.6.1.1
   H2O + Diphosphate => H+ + 2 Phosphate  (cytosol)
   Genes: ppx or ppa

6. Inorganic triphosphatase, EC 3.6.1.25
   H2O + Inorganic triphosphate => H+ + Phosphate + Diphosphate  (cytosol)
   Genes: ppx

7. Phosphoenolpyruvate carboxylase, EC 4.1.1.31
   CO2 + H2O + Phosphoenolpyruvate => H+ + Oxaloacetate + Phosphate  (cytosol)
   Genes: ppc

8. Phosphoenolpyruvate carboxykinase, EC 4.1.1.49
   ATP + Oxaloacetate => ADP + CO2 + Phosphoenolpyruvate  (cytosol)
   Genes: WP_021507411.1